Glycine cleavage in Marixanthomonas SCSIO 43207

Genome GCF_019904255.1 (Bacteroidota); 5 of 5 orthologous groups present.

- GcvP1, Glycine cleavage system protein P (pyridoxal-binding), N-terminal domain (COG0403; EC 1.4.4.2): INR76_RS07010 (WP_223107201.1, 950 aa)
- GcvP2, Glycine cleavage system protein P (pyridoxal-binding), C-terminal domain (COG1003; EC 1.4.4.2): INR76_RS07010 (WP_223107201.1, 950 aa)
- GcvT, Glycine cleavage system protein T (aminomethyltransferase) (COG0404; EC 2.1.2.10): INR76_RS11185 (WP_223108049.1, 360 aa)
- GcvH, Glycine cleavage system protein H (lipoate-binding) (COG0509): INR76_RS02590 (WP_223109106.1, 126 aa)
- Lpd, Dihydrolipoyl dehydrogenase (COG1249; EC 1.8.1.4): INR76_RS04885 (WP_223109537.1, 450 aa), INR76_RS10055 (WP_223107795.1, 467 aa), INR76_RS10345 (WP_223107877.1, 458 aa)
